XP+001061308
Organism: Rattus norvegicus (translated from human by orthology)
Evidence: text mining, prediction, high-throughput screens or automatic expansion of pathway diagrams; not curated as such by hand
Identifier: XP_001061308

Text-mined or predicted regulation:
1. Phosphorylation at Ser1533 by Egf [BEL-Large-Corpus; PMID 17081983]